Glucosinolate biosynthesis in Bowdeniella massiliensis
Subsystem of 2932264.3 (emmamglass/ProbioticsAndWomensHealth), a genome-scale metabolic model of Bowdeniella massiliensis. It holds 6 reactions and 1 gene.
The model file names no subsystems; reactions are grouped by the subsystem or pathway that their identifiers have in BiGG, VMH, KEGG or MetaCyc, so a group may be only a fragment of its pathway.
The model names genes by KEGG entries, such as blut:EW640_00615. These are probably homologs, not this organism's own genes.

1. 2-(2'-methylthio)ethylmalate hydroxymutase (rxn13975_c), EC 5.4.4.-
   2-(2'-Methylthio)ethylmalate <-> 3-(2'-Methylthio)ethylmalate  (cytosol)
   Genes: blut:EW640_00615

2. 2-(3'-methylthio)heptylmalate hydroxymutase (rxn14156_c), EC 5.4.4.-
   2-(7'-Methylthio)heptylmalate <-> 3-(7'-Methylthio)heptylmalate  (cytosol)
   Genes: blut:EW640_00615

3. 2-(3'-methylthio)butylmalate hydroxymutase (rxn14059_c), EC 5.4.4.-
   2-(4'-Methylthio)butylmalate <-> 3-(4'-Methylthio)butylmalate  (cytosol)
   Genes: blut:EW640_00615

4. 2-(3'-methylthio)pentylmalate hydroxymutase (rxn14278_c), EC 5.4.4.-
   2-(5'-Methylthio)pentylmalate <-> 3-(5'-Methylthio)pentylmalate  (cytosol)
   Genes: blut:EW640_00615

5. 2-(3'-methylthio)hexylmalate hydroxymutase (rxn13995_c), EC 5.4.4.-
   2-(6'-Methylthio)hexylmalate <-> 3-(6'-Methylthio)hexylmalate  (cytosol)
   Genes: blut:EW640_00615

6. 2-(3'-methylthio)propylmalate hydroxymutase (rxn14248_c), EC 5.4.4.-
   2-(3'-Methylthio)propylmalate <-> 3-(3'-Methylthio)propylmalate  (cytosol)
   Genes: blut:EW640_00615